Menaquinone biosynthesis in Streptomyces aurantiacus JA 4570

Class: Quinol/quinone metabolism. Proteins placed by automatic annotation (unreviewed entries).

Sub-pathway: menaquinol from 1,4-dihydroxy-2-naphthoate
Step 2 of 2: demethylmenaquinone methyltransferase (EC 2.1.1.163). Genes: menG (STRAU_6703, S3ZAU5)
  a 2-demethylmenaquinol + S-adenosyl-L-methionine = a menaquinol + S-adenosyl-L-homocysteine + H(+) [RHEA:42640]

Not placed at a step:
Member: aminodeoxyfutalosine synthase (EC 2.5.1.120). Genes: mqnE (STRAU_7512, S3Z6Q0)
  3-[(1-carboxyvinyl)-oxy]benzoate + S-adenosyl-L-methionine + H2O = 6-amino-6-deoxyfutalosine + hydrogencarbonate + L-methionine + H(+) [RHEA:33075]
Member: cyclic dehypoxanthinyl futalosine synthase (EC 1.21.98.1). Genes: mqnC (STRAU_6701, S3Z944)
  dehypoxanthine futalosine + S-adenosyl-L-methionine = cyclic dehypoxanthinylfutalosinate + 5'-deoxyadenosine + L-methionine + H(+) [RHEA:33083]
Member: 5,8-dihydroxy-2-naphthoate synthase (EC 4.1.99.29). Genes: mqnD (STRAU_4803, S3ZUR1)
  cyclic dehypoxanthinylfutalosinate = 1,4-dihydroxy-6-naphthoate + dihydroxyacetone [RHEA:33087]
Member: chorismate dehydratase (EC 4.2.1.151). Genes: mqnA (STRAU_7538, S4ADA1)
  chorismate = 3-[(1-carboxyvinyl)-oxy]benzoate + H2O [RHEA:40051]
Other members. Genes: STRAU_4180 (S3ZWG0)
